# Cell cycle organisation > organelle division > plastid division > peptidoglycan system > GlcNAc:UDP-N-acetylmuramic acid pentapeptide-PP-undecaprenol formation

Organism: Oryza sativa ssp. indica
Source: MapMan bin assignment (PLAZA 5.0)

Cell cycle organisation > organelle division > plastid division > peptidoglycan system > GlcNAc:UDP-N-acetylmuramic acid pentapeptide-PP-undecaprenol formation > enzyme MraY (1):
- OsR498G0100394100.01

Cell cycle organisation > organelle division > plastid division > peptidoglycan system > GlcNAc:UDP-N-acetylmuramic acid pentapeptide-PP-undecaprenol formation > enzyme MurG (1):
- OsR498G0101118000.01

Identifier: 13.6.1.8.3
Parent bin: Cell cycle organisation > organelle division > plastid division > peptidoglycan system
Child terms with annotated genes: Cell cycle organisation > organelle division > plastid division > peptidoglycan system > GlcNAc:UDP-N-acetylmuramic acid pentapeptide-PP-undecaprenol formation > enzyme MraY (1); Cell cycle organisation > organelle division > plastid division > peptidoglycan system > GlcNAc:UDP-N-acetylmuramic acid pentapeptide-PP-undecaprenol formation > enzyme MurG (1)
